Glycogen metabolism in Ibidorhyncha struthersii

Class: Glycan biosynthesis. Proteins placed by automatic annotation (unreviewed entries).

Other members. Genes: Phkb (IBISTR_R00981, A0A7K7TRY6), Phka1 (IBISTR_R02413, A0A7K7U3C8), Phka2 (IBISTR_R10879, A0A7K7U7F4)
